EMBL GEMs Pedobacter ruber DSM 24536: Transport
Organism: Pedobacter ruber DSM 24536
49 reactions and 23 genes.
The model file names no subsystems; reactions are grouped by the subsystem or pathway that their identifiers have in BiGG, VMH, KEGG or MetaCyc, so a group may be only a fragment of its pathway.

- H+ [extracellular space] + 2-Phosphoglycolate [extracellular space] ⇌ 2-Phosphoglycolate [cytosol] + H+ [cytosol]. 2 Phosphoglycolate transport inout via proton symport, no gene assigned.
- H+ [extracellular space] + 6-Phospho-D-gluconate [extracellular space] ⇌ 6-Phospho-D-gluconate [cytosol] + H+ [cytosol]. 6 Phospho D gluconate transport inout via proton symport, no gene assigned.
- ATP [cytosol] + H2O [cytosol] + R Acetoin [extracellular space] → ADP [cytosol] + H+ [cytosol] + Phosphate [cytosol] + R Acetoin [cytosol]. Acetoin transport via ABC system, no gene assigned.
- Adenosine [extracellular space] + H+ [extracellular space] → Adenosine [cytosol] + H+ [cytosol]. Adenosine transport in via proton symport, encoded by WP_090703876.1.
- L-Aspartate [extracellular space] + H+ [extracellular space] ⇌ L-Aspartate [cytosol] + H+ [cytosol]. L aspartate reversible transport via proton symport, encoded by WP_090702022.1.
- ATP [cytosol] + Calcium [cytosol] + H2O [cytosol] → ADP [cytosol] + H+ [cytosol] + Phosphate [cytosol] + Calcium [extracellular space]. Calcium efflux  via ABC system (EC 3.6.3, 3.6.3.8), encoded by WP_090699826.1.
- ATP [cytosol] + Cadmium [cytosol] + H2O [cytosol] → ADP [cytosol] + H+ [cytosol] + Phosphate [cytosol] + Cadmium [extracellular space]. Cadmium transport out via ABC system (EC 3.6.3.46), encoded by WP_090699707.1.
- Citrate [extracellular space] + H+ [extracellular space] + Zinc [extracellular space] → Citrate [cytosol] + H+ [cytosol] + Zinc [cytosol]. Citrate transport in via Zn complex, no gene assigned.
- Co2+ [cytosol] ⇌ Co2+ [extracellular space]. Cobalt (Co+2) transport via diffusion (extracellular to cytoplasm), encoded by WP_090705924.1.
- Cytidine [extracellular space] + H+ [extracellular space] → Cytidine [cytosol] + H+ [cytosol]. Cytidine transport in via proton symport, encoded by WP_090703876.1.
- H+ [extracellular space] + Diacetyl [cytosol] → H+ [cytosol] + Diacetyl [extracellular space]. Diacetyl transport out via proton antiport, no gene assigned.
- ATP [cytosol] + H2O [cytosol] + Fe2+ [extracellular space] → ADP [cytosol] + Fe2+ [cytosol] + H+ [cytosol] + Phosphate [cytosol]. Iron (II) transport via ABC system, encoded by WP_090700176.1.
- Fumarate [extracellular space] + H+ [extracellular space] ⇌ Fumarate [cytosol] + H+ [cytosol]. Fumarate reversible transport via symport, encoded by WP_090704109.1.
- D-Galactonate [extracellular space] + H+ [extracellular space] ⇌ D-Galactonate [cytosol] + H+ [cytosol]. D-galactonate transport via proton symport, reversible, no gene assigned.
- D-Galactose [extracellular space] + H+ [extracellular space] → D-Galactose [cytosol] + H+ [cytosol]. D galactose transport in via proton symport, encoded by WP_090705427.1.
- Phosphoenolpyruvate [cytosol] + Galactitol [extracellular space] → Galactitol 1-phosphate [cytosol] + Pyruvate [cytosol]. Galactitol transport via PEP:Pyr PTS, no gene assigned.
- D-Galacturonate [extracellular space] + H+ [extracellular space] ⇌ D-Galacturonate [cytosol] + H+ [cytosol]. D-galacturonate transport via proton symport, reversible, encoded by WP_090705495.1 or WP_090705557.1.
- D-Gluconate [extracellular space] + H+ [extracellular space] ⇌ D-Gluconate [cytosol] + H+ [cytosol]. D-gluconate transport via proton symport, reversible, no gene assigned.
- D-Glucuronate [extracellular space] + H+ [extracellular space] ⇌ D-Glucuronate [cytosol] + H+ [cytosol]. D-glucuronate transport via proton symport, reversible, encoded by WP_090705495.1 or WP_090705557.1.
- L-Glutamate [extracellular space] + H+ [extracellular space] ⇌ L-Glutamate [cytosol] + H+ [cytosol]. L glutamate transport via proton symport  reversible, encoded by WP_090702022.1 or WP_090703213.1.
- L-Glutamate [extracellular space] + Sodium [extracellular space] → L-Glutamate [cytosol] + Sodium [cytosol]. Na+/glutamate symport, encoded by WP_090702022.1.
- Glycerol [extracellular space] → Glycerol [cytosol]. Glycerol transport via uniport (facilitated diffusion), encoded by WP_090697390.1.
- H+ [periplasm] + Hexadecanoate (n-C16:0) [periplasm] → H+ [cytosol] + Hexadecanoate (n-C16:0) [cytosol]. Hexadecanoate transport via proton symport, encoded by WP_090703084.1.
- H+ [extracellular space] + 4-Hydroxyphenylacetate [extracellular space] ⇌ H+ [cytosol] + 4-Hydroxyphenylacetate [cytosol]. Ydroxyphenylacetate transport in via proton symporter, no gene assigned.
- H+ [extracellular space] + Myo-Inositol [extracellular space] ⇌ H+ [cytosol] + Myo-Inositol [cytosol]. Inositol transport in via proton symport, no gene assigned.
- Potassium [extracellular space] → Potassium [cytosol]. Potassium transport via uniport (facilitated diffusion), encoded by WP_090704776.1.
- H+ [extracellular space] + L-Malate [extracellular space] ⇌ H+ [cytosol] + L-Malate [cytosol]. L malate reversible transport via proton symport, encoded by WP_090704109.1.
- ATP [cytosol] + H2O [cytosol] + Maltoheptaose [extracellular space] → ADP [cytosol] + H+ [cytosol] + Maltoheptaose [cytosol] + Phosphate [cytosol]. MALTHPabc, no gene assigned.
- H+ [extracellular space] + D-Mannose 6-phosphate [extracellular space] ⇌ H+ [cytosol] + D-Mannose 6-phosphate [cytosol]. MAN6P transport inout via proton symport, no gene assigned.
- Magnesium [extracellular space] → Magnesium [cytosol]. Magnesium transport in/out via permease (no H+), encoded by WP_090705924.1 or WP_090705926.1.
- H+ [extracellular space] + Mn2+ [extracellular space] → H+ [cytosol] + Mn2+ [cytosol]. Manganese transport in via proton symport, encoded by WP_090697641.1 or WP_090705397.1.
- Sodium [cytosol] + 2 H+ [extracellular space] → 2 H+ [cytosol] + Sodium [extracellular space]. Sodium proton antiporter (H:NA is 2), encoded by WP_090697822.1.
- ATP [cytosol] + H2O [cytosol] + Nickel [extracellular space] → ADP [cytosol] + H+ [cytosol] + Nickel [cytosol] + Phosphate [cytosol]. Nickel transport via ABC system (EC 3.6.3.24), no gene assigned.
- H+ [periplasm] + Undecaprenyl diphosphate galactose-rhamnose-mannose-abequose-acetyl [cytosol] → H+ [cytosol] + Undecaprenyl diphosphate galactose-rhamnose-mannose-abequose-acetyl [periplasm]. O-antigen unit (O5) translocase, no gene assigned.
- Undecaprenyl diphosphate galactose-rhamnose-mannose-abequose-acetyl [periplasm] → Undecaprenyl diphosphate galactose-rhamnose-mannose-abequose-acetyl [extracellular space]. O-antigen unit (O5) translocase, no gene assigned.
- H+ [periplasm] + Octadecenoate (n-C18:1) [periplasm] → H+ [cytosol] + Octadecenoate (n-C18:1) [cytosol]. Octadecenoate transport via proton symport, no gene assigned.
- Phthiocerol dimycocerosate A (Mtb) [cytosol] → Phthiocerol dimycocerosate A (Mtb) [extracellular space]. Pdima translocase, no gene assigned.
- H2O [cytosol] + Sodium [cytosol] + Diphosphate [cytosol] → H+ [cytosol] + 2 Phosphate [cytosol] + Sodium [extracellular space]. Inorganic diphosphatase (sodium translocation), encoded by WP_090700510.1.
- H+ [extracellular space] + Shikimate [extracellular space] ⇌ H+ [cytosol] + Shikimate [cytosol]. SKMt2, encoded by WP_090697237.1.
- H+ [extracellular space] + Sulfate [extracellular space] → H+ [cytosol] + Sulfate [cytosol]. Sulfate transport in via proton symport, encoded by WP_090706813.1.
- ATP [cytosol] + H2O [cytosol] + Spermidine [extracellular space] → ADP [cytosol] + H+ [cytosol] + Phosphate [cytosol] + Spermidine [cytosol]. Spermidine transport via ABC system (EC 3.6.3.31), no gene assigned.
- Sulfur [extracellular space] ⇌ Sulfur [cytosol]. Sulfur diffusion, spontaneous (no gene).
- ATP [cytosol] + H2O [cytosol] + Thiamin [extracellular space] → ADP [cytosol] + H+ [cytosol] + Phosphate [cytosol] + Thiamin [cytosol]. Thiamine transport via ABC system, no gene assigned.
- H+ [extracellular space] + Thymidine [extracellular space] → H+ [cytosol] + Thymidine [cytosol]. Thymidine transport in via proton symport, encoded by WP_090703876.1.
- H+ [periplasm] + Tetradecanoate (n-C14:0) [periplasm] → H+ [cytosol] + Tetradecanoate (n-C14:0) [cytosol]. Tetradecanoate transport via proton symport, no gene assigned.
- H+ [extracellular space] + Urate [extracellular space] ⇌ H+ [cytosol] + Urate [cytosol]. Urate permease, no gene assigned.
- H+ [extracellular space] + D-Xylose [extracellular space] → H+ [cytosol] + D-Xylose [cytosol]. D-xylose transport in via proton symport, no gene assigned.
- ATP [cytosol] + H2O [cytosol] + Cu2+ [extracellular space] → ADP [cytosol] + Cu2+ [cytosol] + H+ [cytosol] + Phosphate [cytosol]. Copper transport via ABC system (EC 3.6.3.4), no gene assigned.
- ATP [cytosol] + Cu2+ [cytosol] + H2O [cytosol] → ADP [cytosol] + H+ [cytosol] + Phosphate [cytosol] + Cu2+ [extracellular space]. Copper export via ATPase (EC 3.6.3.4), encoded by WP_090704466.1 or WP_090705416.1.